4-amino-4-deoxy-beta-L-arabinose-lipid A biosynthesis in Xenorhabdus japonica

Class: Lipopolysaccharide metabolism. Proteins placed by automatic annotation (unreviewed entries).

Other members. Genes: arnT (SAMN05421579_103122, A0A1I4YYL9)
